L-methionine biosynthesis via de novo pathway in Colletotrichum shisoi

Class: Amino-acid biosynthesis. Proteins placed by automatic annotation (unreviewed entries).

Sub-pathway: L-homoserine from L-aspartate
Step 2 of 3: aspartate-semialdehyde dehydrogenase (EC 1.2.1.11). Genes: CSHISOI_00178 (A0A5Q4C7C7)
  L-aspartate 4-semialdehyde + phosphate + NADP(+) = 4-phospho-L-aspartate + NADPH + H(+) [RHEA:24284]
Step 3 of 3: homoserine dehydrogenase (EC 1.1.1.3). Genes: CSHISOI_01270 (A0A5Q4C675)
  L-homoserine + NADP(+) = L-aspartate 4-semialdehyde + NADPH + H(+) [RHEA:15761]

Not placed at a step:
Other members. Genes: Met26 (CSHISOI_02752, A0A5Q4C245)
